Organism: Catagonus wagneri. Proteins placed by automatic annotation (unreviewed entries).

Member: sulfite oxidase (EC 1.8.3.1). Genes: SUOX (A0A8C3W488)
  sulfite + O2 + H2O = sulfate + H2O2 [RHEA:24600]

Pathway: sulfur metabolism (energy metabolism) in Catagonus wagneri.
